Pathway: Glycine, serine and threonine metabolism - Rhynchophorus ferrugineus (red palm weevil)
KEGG pathway rfg00260
Organism: Rhynchophorus ferrugineus (red palm weevil) (Eukaryotes > Animals > Insects > Coleoptera)
Derived from the reference map by orthology, which does not show that the pathway is active here.
Class: Metabolism > Amino acid metabolism

[Serine biosynthesis, glycerate-3P => serine (module M00020, complete in this genome)]
1. 3-Phospho-D-glycerate <=> 3-Phosphonooxypyruvate. 3-Phospho-D-glycerate + NAD+ <=> 3-Phosphonooxypyruvate + NADH + H+ (R01513, EC 1.1.1.95). Catalysed by D-3-phosphoglycerate dehydrogenase / 2-oxoglutarate reductase: 143192472.
2. 3-Phosphonooxypyruvate <=> O-Phospho-L-serine. O-Phospho-L-serine + 2-Oxoglutarate <=> 3-Phosphonooxypyruvate + L-Glutamate (R04173, EC 2.6.1.52). Catalysed by phosphoserine aminotransferase: 143195524.
3. O-Phospho-L-serine => L-Serine. O-Phospho-L-serine + H2O <=> L-Serine + Orthophosphate (R00582, EC 3.1.3.3). Catalysed by phosphoserine phosphatase: aay (143194461).

[Glycine cleavage system (module M00621, complete in this genome)]
1. Glycine + Lipoylprotein <=> [Protein]-S8-aminomethyldihydrolipoyllysine + CO2 (R03425, EC 1.4.4.2). Catalysed by glycine cleavage system P protein (glycine dehydrogenase): 143199812.
2. [Protein]-S8-aminomethyldihydrolipoyllysine + Tetrahydrofolate <=> Dihydrolipoylprotein + 5,10-Methylenetetrahydrofolate + Ammonia (R04125, EC 2.1.2.10). Catalysed by glycine cleavage system T protein (aminomethyltransferase): 143193568.
3. Dihydrolipoylprotein => Lipoylprotein. Dihydrolipoylprotein + NAD+ <=> Lipoylprotein + NADH + H+ (R03815, EC 1.8.1.4). Catalysed by dihydrolipoyl dehydrogenase: 143199646.
4. From the substrate of step 2: Glycine + Tetrahydrofolate => Ammonia + 5,10-Methylenetetrahydrofolate. Glycine + Tetrahydrofolate + NAD+ <=> 5,10-Methylenetetrahydrofolate + Ammonia + CO2 + NADH + H+ (R01221, EC 1.4.1.27). Catalysed by glycine cleavage system P protein (glycine dehydrogenase): 143199812; dihydrolipoyl dehydrogenase: 143199646; glycine cleavage system T protein (aminomethyltransferase): 143193568; glycine cleavage system H protein: ppl (143204248).

[Further reactions]
- Glycine <=> L-Serine. 5,10-Methylenetetrahydrofolate + Glycine + H2O <=> Tetrahydrofolate + L-Serine (R00945, EC 2.1.2.1). Catalysed by glycine hydroxymethyltransferase: Shmt (143206790).
- L-Serine => Pyruvate. L-Serine <=> Pyruvate + Ammonia (R00220, EC 4.3.1.19). Catalysed by threonine dehydratase: Srr (143201667).
- Sarcosine => Glycine. Sarcosine + Tetrahydrofolate + Electron-transferring flavoprotein <=> Glycine + 5,10-Methylenetetrahydrofolate + Reduced electron-transferring flavoprotein (R00611, EC 1.5.8.3). Catalysed by sarcosine dehydrogenase: Sardh (143204441).
- L-Cystathionine <=> L-Cysteine. L-Cystathionine + H2O <=> L-Cysteine + Ammonia + 2-Oxobutanoate (R01001, EC 4.4.1.1). Catalysed by cystathionine gamma-lyase: Cth (143200326).
- Betaine aldehyde => Betaine. Betaine aldehyde + NAD+ + H2O <=> Betaine + NADH + 2 H+ (R02565, EC 1.2.1.8). Catalysed by aldehyde dehydrogenase family 7 member A1: Aldh7A1 (143191175).
- Betaine aldehyde => Betaine. Betaine aldehyde + NADP+ + H2O <=> Betaine + NADPH + 2 H+ (R02566, EC 1.2.1.8). Catalysed by aldehyde dehydrogenase family 7 member A1: Aldh7A1.
- Glycine => Glyoxylate. Glycine + H2O + Oxygen <=> Glyoxylate + Ammonia + Hydrogen peroxide (R00366, EC 1.4.3.3). Catalysed by D-amino-acid oxidase: Daao2 (143206675).
- Glycine <=> Sarcosine. S-Adenosyl-L-methionine + Glycine <=> S-Adenosyl-L-homocysteine + Sarcosine (R00367, EC 2.1.1.20). Catalysed by glycine N-methyltransferase: Gnmt (143205001).
- Glycine <=> Glyoxylate. Glycine + 2-Oxoglutarate <=> Glyoxylate + L-Glutamate (R00372, EC 2.6.1.44). Catalysed by alanine-glyoxylate transaminase / (R)-3-amino-2-methylpropionate-pyruvate transaminase: 143198051; alanine-glyoxylate transaminase / serine-glyoxylate transaminase / serine-pyruvate transaminase: Agxt (143191851).
- Glycine => 5-Aminolevulinate. Succinyl-CoA + Glycine <=> 5-Aminolevulinate + CoA + CO2 (R00830, EC 2.3.1.37). Catalysed by 5-aminolevulinate synthase: Alas (143197417).
- L-Threonine => 2-Oxobutanoate. L-Threonine <=> 2-Oxobutanoate + Ammonia (R00996, EC 4.3.1.19). Catalysed by threonine dehydratase: Srr.
- L-Serine <=> Hydroxypyruvate. L-Serine + Pyruvate <=> Hydroxypyruvate + L-Alanine (R00585, EC 2.6.1.51). Catalysed by alanine-glyoxylate transaminase / serine-glyoxylate transaminase / serine-pyruvate transaminase: Agxt.
- L-Serine <=> Glycine. L-Serine + Glyoxylate <=> Hydroxypyruvate + Glycine (R00588, EC 2.6.1.45). Catalysed by alanine-glyoxylate transaminase / serine-glyoxylate transaminase / serine-pyruvate transaminase: Agxt.
- D-Glycerate => 2-Phospho-D-glycerate. D-Glycerate + ATP <=> 2-Phospho-D-glycerate + ADP (R08572, EC 2.7.1.165). Catalysed by glycerate 2-kinase: 143190615.
- 2-Phospho-D-glycerate <=> 3-Phospho-D-glycerate (R01518, EC 5.4.2.11). Catalysed by 2,3-bisphosphoglycerate-dependent phosphoglycerate mutase: 143190717, 143197403.

[Modules complete in this genome]
- Serine biosynthesis, glycerate-3P => serine (M00020)
- Glycine cleavage system (M00621)
